Heme O biosynthesis in Spongiibacter nanhainus

Class: Porphyrin-containing compound metabolism. Proteins placed by automatic annotation (unreviewed entries).

Sub-pathway: heme O from protoheme
Step 1 of 1: heme o synthase (EC 2.5.1.141). Genes: cyoE (I6N98_00285, A0A7T4UQD0)
  heme b + (2E,6E)-farnesyl diphosphate + H2O = Fe(II)-heme o + diphosphate [RHEA:28070]
